Thymidylate biosynthesis in Bisgaardia hudsonensis M327992

Genome GCF_013377195.1 (Gammaproteobacteria); 5 of 7 orthologous groups present.

- NrdD, Anaerobic ribonucleoside-triphosphate reductase (COG1328; EC 1.1.98.6): A6A11_RS01995 (WP_132022277.1, 707 aa)
- Dcd, dCTP deaminase (COG0717; EC 3.5.4.13): A6A11_RS02670 (WP_132021730.1, 194 aa)
- Dut, dUTP pyrophosphatase (dUTPase) (COG0756; EC 3.6.1.23): A6A11_RS09450 (WP_132024629.1, 151 aa)
- ThyA, Thymidylate synthase (COG0207; EC 2.1.1.45): A6A11_RS07185 (WP_132023387.1, 283 aa)
- Tmk, Thymidylate kinase (COG0125; EC 2.7.4.9): A6A11_RS08650 (WP_132024313.1, 212 aa)
Not found in this genome: Dut2 (COG4508), ThyX (COG1351)
